EMBL GEMs Haemophilus haemoglobinophilus CCUG 3714: genome-scale metabolic model of Haemophilus haemoglobinophilus CCUG 3714
Built automatically with CarveMe from the RefSeq genome (Machado et al. 2018, PMID 30192979).

The model has 1630 reactions, 1181 metabolites and 642 genes. Metabolites by compartment: cytosol 736, periplasm 252, extracellular space 193.
The model file names no subsystems; reactions are grouped by the subsystem or pathway that their identifiers have in BiGG, VMH, KEGG or MetaCyc, so a group may be only a fragment of its pathway.

Subsystems (reactions, genes):
- Exchange and demand reactions: 195, 0
- Transport, Outer Membrane Porin: 160, 6
- Transport, Inner Membrane: 148, 79
- Glycerophospholipid metabolism: 136, 16
- Cofactor and Prosthetic Group Biosynthesis: 132, 100
- Cell Envelope Biosynthesis: 112, 27
- Nucleotide Salvage Pathway: 95, 44
- Alternate Carbon Metabolism: 72, 58
- Transport: 58, 71
- Transport, extracellular: 39, 27
- Lipopolysaccharide Biosynthesis / Recycling: 39, 33
- Inorganic Ion Transport and Metabolism: 34, 19
- Oxidative Phosphorylation: 32, 20
- Murein Recycling: 27, 20
- Purine and Pyrimidine Biosynthesis: 25, 20
- Valine, leucine, and isoleucine metabolism: 18, 12
- Glycolysis / Gluconeogenesis: 18, 23
- Tyrosine, Tryptophan, and Phenylalanine Metabolism: 18, 15
- Membrane Lipid Metabolism: 17, 18
- Methionine Metabolism: 17, 11
- Transport, Outer Membrane: 14, 4
- Pentose phosphate pathway: 14, 13
- Cysteine Metabolism: 13, 18
- Threonine and Lysine Metabolism: 13, 13
- Citric Acid Cycle: 12, 14
- Murein Biosynthesis: 12, 8
- Arginine and proline metabolism: 10, 11
- Histidine metabolism: 10, 10
- Folate Metabolism: 10, 6
- Reactions with no subsystem: 9, 8
- Glycine and Serine Metabolism: 9, 10
- Alanine and Aspartate Metabolism: 8, 7
- 4 hydroxyphenylacetate catabolism: 7, 1
- Pyruvate metabolism: 7, 12
- Lysine metabolism: 6, 3
- Nitrogen metabolism: 6, 10
- Aromatic Compounds Degradation, B Ketoadipate pathway: 5, 1
- Anaplerotic Reactions: 5, 5
- Methylglyoxal Metabolism: 4, 4
- Amino acids and related molecules: 4, 3
- NAD Metabolism: 4, 2
- Fatty Acid Metabolism: 3, 0
- Folate biosynthesis: 3, 2
- Glutamate metabolism: 3, 2
- Propanoate metabolism: 2, 1
- Amino Acid Metabolism: 2, 2
- Nucleotides: 2, 1
- Glyoxylate and dicarboxylate metabolism: 2, 1
- Central Metabolism: 2, 1
- Biomass and maintenance functions: 2, 3
- Glycine, serine, alanine, and threonine metabolism: 2, 1
- Pyruvate Met: 1, 1
- Nucleotides and nucleic acids: 1, 0
- ATP-driven transport: 1, 4
- Cellulose Metabolism: 1, 0
- Alternate Carbon and Nitrogen source, Amines and Polyamines Metabolism: 1, 1
- Valine, leucine and isoleucine degradation: 1, 0
- Fatty acid activation: 1, 1
- Fructose and mannose metabolism: 1, 1
- Iron uptake and metabolism: 1, 0
- Energy Metabolism: 1, 0
- Glyoxylate Metabolism: 1, 1
- Calvin cycle/Pentose phosphate pathway: 1, 1
- Butanoate metabolism: 1, 1
- Carbohydrates and related molecules: 1, 0
- Polyprenyl Metabolism: 1, 1
- Inositol phosphate metabolism: 1, 0
- 1 2 Propanediol Catabolism: 1, 0
- Inositol Metabolism: 1, 1
- Other: 1, 0
- Pyrimidine metabolism: 1, 1
- Nitrite metabolism: 1, 1
- Aromatic Acid Breakdown: 1, 2
- Putative Transporters: 1, 1
- Vitamin B6 metabolism: 1, 1
- Pyridoxine Metabolism: 1, 1
- Raffinose Metabolism: 1, 1
- Alternate Carbon source: 1, 0
- Oxidoreduction of electron transfer metabolites: 1, 1
- SUCC transport: 1, 1
- FUM transport: 1, 2
- Phosphate and sulfur: 1, 1
- Cofactor and Prosthetic Group Metabolism: 1, 3
- Thiamine metabolism: 1, 1

Biomass reaction Biomass reaction: 0.000215957 10-Formyltetrahydrofolate + 0.497466 L-Alanine + 0.000215957 S-Adenosyl-L-methionine + 0.286451 L-Arginine + 0.233442 L-Asparagine + 0.233442 L-Aspartate + 52.4155 ATP + 0.00504062 Calcium + 0.00504062 Chloride + 0.000557809 Coenzyme A + 9.68419e-05 Co2+ + 0.129292 CTP + 0.000686609 Cu2+ + 0.0886878 L-Cysteine + 0.0253397 DATP + 0.0261638 DCTP + 0.0261638 DGTP + 0.0253397 DTTP + 0.000215957 Flavin adenine dinucleotide oxidized + 0.00650293 Fe2+ + 0.00756142 Fe3+ + 0.254849 L-Glutamine + 0.254849 L-Glutamate + 0.59329 Glycine + 0.208303 GTP + 47.0666 H2O + 0.0917461 L-Histidine + 0.281354 L-Isoleucine + 0.189029 Potassium + 0.436303 L-Leucine + 0.332324 L-Lysine + 0.148832 L-Methionine + 0.00840103 Magnesium + 0.000215957 5,10-Methylenetetrahydrofolate + 0.000669178 Mn2+ + 9.68419e-05 Menaquinol 8 + 0.00177318 Nicotinamide adenine dinucleotide + 0.000432883 Nicotinamide adenine dinucleotide phosphate + 0.179414 L-Phenylalanine + 0.214074 L-Proline + 0.000215957 Pyridoxal 5'-phosphate + 0.000215957 Riboflavin + 0.208977 L-Serine + 0.004201 Sulfate + 0.000215957 5,6,7,8-Tetrahydrofolate + 0.000215957 Thiamine diphosphate + 0.245675 L-Threonine + 0.0550478 L-Tryptophan + 0.133541 L-Tyrosine + 0.0968419 Undecaprenyl-diphospho-N-acetylmuramoyl-(N-acetylglucosamine)-L-ala-D-glu-meso-2,6-diaminopimeloyl-D-ala-D-ala + 0.139553 UTP + 0.409798 L-Valine + 0.000330231 Zinc => 52.2462 ADP + 52.2462 H+ + 52.242 Phosphate + 0.749462 Diphosphate